Hypericibacter-adhaerens (paromita98/RECONSTRUCTION-OF-GENOME-SCALE-METABOLIC-MODEL): muropeptide degradation
Organism: Hypericibacter adhaerens
12 reactions and 3 genes.

- H2O + Cys-Gly → Glycine + L-Cysteine in the cytosol. L-cysteinylglycine dipeptidase (EC 3.4.11.1, 3.4.1.1), encoded by NZ_CP042582_1_1773851_1774990 or NZ_CP042582_1_3486496_3485138.
- H2O + Carnosine ⇌ beta-Alanine + L-Histidine in the cytosol. Nalpha-(beta-alanyl)-L-histidine hydrolase (EC 3.4.13.18), encoded by NZ_CP042582_1_3486598_3485150.
- H2O + Homocarnosine ⇌ L-Histidine + GABA in the cytosol. alpha-Aminobutyryl histidine hydrolase (EC 3.4.13.18), encoded by NZ_CP042582_1_3486598_3485150.
- H2O + L-alanine-L-glutamate ⇌ L-Glutamate + L-Alanine in the cytosol. L-alanyl-gamma-L-glutamate peptidase (EC 3.4.13.18), encoded by NZ_CP042582_1_3486598_3485150.
- H2O + ala-L-asp-L → L-Alanine + L-Aspartate in the cytosol. aminopeptidase (EC 3.4.13.18), encoded by NZ_CP042582_1_3486598_3485150.
- H2O + Gly-Met → L-Methionine + Glycine in the cytosol. aminopeptidase (EC 3.4.13.18), encoded by NZ_CP042582_1_3486598_3485150.
- H2O + gly-asp-L → L-Aspartate + Glycine in the cytosol. aminopeptidase (EC 3.4.13.18), encoded by NZ_CP042582_1_3486598_3485150.
- H2O + Ala-Gln → L-Glutamine + L-Alanine in the cytosol. aminopeptidase (EC 3.4.13.18), encoded by NZ_CP042582_1_3486598_3485150.
- H2O + L-alanylglycine → L-Alanine + Glycine in the cytosol. aminopeptidase (EC 3.4.13.18), encoded by NZ_CP042582_1_3486598_3485150.
- H2O + Ala-His → L-Alanine + L-Histidine in the cytosol. aminopeptidase (EC 3.4.13.18), encoded by NZ_CP042582_1_3486598_3485150.
- H2O + Ala-Leu → L-Alanine + L-Leucine in the cytosol. aminopeptidase (EC 3.4.13.18), encoded by NZ_CP042582_1_3486598_3485150.
- H2O + Gly-Gln → L-Glutamine + Glycine in the cytosol. aminopeptidase (EC 3.4.13.18), encoded by NZ_CP042582_1_3486598_3485150.